Chloroalkane and chloroalkene degradation - Dickeya fangzhongdai DSM 101947
KEGG pathway dfn00625
Organism: Dickeya fangzhongdai DSM 101947 (Prokaryotes > Bacteria > Enterobacteria > Dickeya)
Genes are placed on KEGG's reference pathway by orthology. The organism may not use every step.
Class: Metabolism > Xenobiotics biodegradation and metabolism

Reactions:
  trans-3-Chloro-2-propene-1-ol => trans-3-Chloroallyl aldehyde. trans-3-Chloro-2-propene-1-ol + NAD+ <=> trans-3-Chloroallyl aldehyde + NADH + H+ (R05233, EC 1.1.1.1). Catalysed by S-(hydroxymethyl)glutathione dehydrogenase / alcohol dehydrogenase: CVE23_09720; acetaldehyde dehydrogenase / alcohol dehydrogenase: CVE23_10905; alcohol dehydrogenase: CVE23_12525.
  cis-3-Chloro-2-propene-1-ol => cis-3-Chloroallyl aldehyde. cis-3-Chloro-2-propene-1-ol + NAD+ <=> cis-3-Chloroallyl aldehyde + NADH + H+ (R05234, EC 1.1.1.1). Catalysed by S-(hydroxymethyl)glutathione dehydrogenase / alcohol dehydrogenase: CVE23_09720; acetaldehyde dehydrogenase / alcohol dehydrogenase: CVE23_10905; alcohol dehydrogenase: CVE23_12525.
  Acetylene => Ethylene. Acetylene + Reduced ferredoxin + 2 H+ + ATP + H2O <=> Ethylene + Oxidized ferredoxin + ADP + Orthophosphate (R05496, EC 1.18.6.1). Catalysed by nitrogenase molybdenum-iron protein alpha chain: nifD (CVE23_19780); nitrogenase iron protein NifH: nifH (CVE23_19785); nitrogenase molybdenum-iron protein beta chain: nifK (CVE23_19775).
